Organism: Hordeum vulgare
Source: MapMan bin assignment (PLAZA 5.0)

Genes assigned to this bin (3):
- Horvu_MOREX_2H01G153200
- Horvu_MOREX_7H01G279200
- Horvu_MOREX_6H01G427900

MapMan bin: Redox homeostasis > thiol-based redox regulation > thioredoxin reductase activities > NADPH-dependent thioredoxin reductase
Identifier: 10.4.1.1
Parent bin: Redox homeostasis > thiol-based redox regulation > thioredoxin reductase activities
